Pathway: Methane metabolism - Wolbachia sp. wRi
KEGG pathway wri00680
Organism: Wolbachia sp. wRi (Prokaryotes > Bacteria > Alphaproteobacteria > Wolbachia)
Genes are placed on KEGG's reference pathway by orthology. The organism may not use every step.
Class: Metabolism > Energy metabolism

Methane is metabolized principally by methanotrophs and methanogens in the global carbon cycle. Methanotrophs consume methane as the only source of carbon, while methanogens produce methane as a metabolic byproduct. Methylotrophs, which are microorganisms that can obtain energy for growth by oxidizing one-carbon compounds, such as methanol and methane, are situated between methanotrophs and methanogens. Methanogens can obtain energy for growth by converting a limited number of substrates to methane under anaerobic conditions. Three types of methanogenic pathways are known: CO2 to methane, methanol to methane, and acetate to methane. Methanogens use 2-mercaptoethanesulfonate (CoM; coenzyme M) as the terminal methyl carrier in methanogenesis and have four enzymes for CoM biosynthesis. Coenzyme B-Coenzyme M heterodisulfide reductase (Hdr), requiring for the final reaction steps of methanogenic pathway, is divided into two types: cytoplasmic HdrABC in most methanogens and membrane-bound HdrED in Methanosarcina species. In methanotrophs and methyltrophs methane is oxidized to form formaldehyde, which is at the diverging point for further oxidation to CO2 for energy source and assimilation for biosynthesis. There are three pathways that convert formaldehyde to C2 or C3 compounds: serine pathway, ribulose monophosphate pathway, and xylulose monophosphate pathway. The first two pathways are found in prokaryotes and the third is found in yeast. As a special case of methylotrophs, various amines can be used as carbon sources in trimethylamine metabolism.

## Reactions
- Glycine => L-Serine. 5,10-Methylenetetrahydrofolate + Glycine + H2O <=> Tetrahydrofolate + L-Serine (R00945, EC 2.1.2.1). Catalysed by glycine hydroxymethyltransferase: WRi_010650.
- 2-Phospho-D-glycerate <=> Phosphoenolpyruvate. 2-Phospho-D-glycerate <=> Phosphoenolpyruvate + H2O (R00658, EC 4.2.1.11). Catalysed by enolase 1/2/3: WRi_002510.
- Oxaloacetate => (S)-Malate. (S)-Malate + NAD+ <=> Oxaloacetate + NADH + H+ (R00342, EC 1.1.1.37). Catalysed by malate dehydrogenase: mdh (WRi_012940).
- (2R)-3-Sulfolactate => 3-Sulfopyruvate. (2R)-3-Sulfolactate + NAD+ <=> 3-Sulfopyruvate + NADH + H+ (R07136, EC 1.1.1.37). Catalysed by malate dehydrogenase: mdh.
- Glycerone phosphate <=> D-Fructose 1,6-bisphosphate. D-Fructose 1,6-bisphosphate <=> Glycerone phosphate + D-Glyceraldehyde 3-phosphate (R01068, EC 4.1.2.13). Catalysed by fructose-bisphosphate aldolase, class I: fba (WRi_012130).
- D-Fructose 1,6-bisphosphate => D-Fructose 6-phosphate. D-Fructose 1,6-bisphosphate + H2O <=> D-Fructose 6-phosphate + Orthophosphate (R00762, EC 3.1.3.11). Catalysed by fructose-1,6-bisphosphatase II: glpX (WRi_005270).
- L-Serine => 5,10-Methylenetetrahydromethanopterin. L-Serine + 5,6,7,8-Tetrahydromethanopterin <=> 5,10-Methylenetetrahydromethanopterin + Glycine + H2O (R09099, EC 2.1.2.1). Catalysed by glycine hydroxymethyltransferase: WRi_010650.
- 2-Phospho-D-glycerate <=> 3-Phospho-D-glycerate (R01518, EC 5.4.2.12). Catalysed by 2,3-bisphosphoglycerate-independent phosphoglycerate mutase: pgm (WRi_008330).

## Compounds on the reference map, across all species
CO2; Pyruvate; Acetyl-CoA; Acetate; Oxaloacetate; Glycine; Glyoxylate; Formate; L-Serine; Formaldehyde; Phosphoenolpyruvate; L-Tyrosine; D-Fructose 6-phosphate; Tetrahydrofolate; Glycerone phosphate; D-Glyceraldehyde 3-phosphate; Methanol; 5,10-Methylenetetrahydrofolate; (S)-Malate; Hydroxypyruvate; Glycerone; 3-Phospho-D-glycerate; D-Ribulose 5-phosphate; Methylamine; Acetyl phosphate; D-Xylulose 5-phosphate; CO; D-Glycerate; 2-Oxoadipate; D-Fructose 1,6-bisphosphate; Tyramine; Dimethylamine; Trimethylamine; Sulfoacetaldehyde; 2-Phospho-D-glycerate; Methanofuran; Coenzyme F420; Formylmethanofuran; O-Phospho-L-serine; S-Formylglutathione; N-Methyl-L-glutamate; Reduced coenzyme F420; Trimethylamine N-oxide; 5,6,7,8-Tetrahydromethanopterin; 5-Formyl-5,6,7,8-tetrahydromethanopterin; Methane; 3-Phosphonooxypyruvate; Coenzyme M; 2-(Methylthio)ethanesulfonate; 5,10-Methenyltetrahydromethanopterin; L-Malyl-CoA; 5,10-Methylenetetrahydromethanopterin; 5-Methyl-5,6,7,8-tetrahydromethanopterin; Coenzyme B; 5-Amino-6-(1-D-ribitylamino)uracil; Coenzyme M 7-mercaptoheptanoylthreonine-phosphate heterodisulfide; 3-Sulfopyruvate; D-arabino-Hex-3-ulose 6-phosphate; (2R)-O-Phospho-3-sulfolactate; (2R)-3-Sulfolactate; S-(Hydroxymethyl)glutathione; (R)-(Homo)2-citrate; 2-Oxopimelate; 2-Oxosuberate; 7-Oxoheptanoic acid; 7-Mercaptoheptanoic acid; 7-Mercaptoheptanoylthreonine; (-)-threo-Iso(homo)2-citrate; (R)-(Homo)3-citrate; (-)-threo-Iso(homo)3-citrate; 5-Methyl-H4SPT; Tetrahydrosarcinapterin; Coenzyme F420-3; Coenzyme F420-1; Coenzyme F420-0; 7,8-Didemethyl-8-hydroxy-5-deazariboflavin; (2S)-Lactyl-2-diphospho-5'-guanosine; (2S)-2-Phospholactate; cis-(Homo)2-aconitate; cis-(Homo)3-aconitate; gamma-Glutamyltyramine; (5-Formylfuran-3-yl)methyl phosphate; [5-(Aminomethyl)furan-3-yl]methyl phosphate; [5-(Aminomethyl)furan-3-yl]methyl diphosphate; (4-{4-[2-(gamma-L-Glutamylamino)ethyl]phenoxymethyl}furan-2-yl)methanamine; 5-Amino-5-(4-hydroxybenzyl)-6-(D-ribitylimino)-5,6-dihydrouracil; Dehydro coenzyme F420-0; Enolpyruvoyl-2-diphospho-5'-guanosine

## Related pathways
- Glycolysis / Gluconeogenesis; Pentose phosphate pathway; Glycine, serine and threonine metabolism; Lysine biosynthesis; Glyoxylate and dicarboxylate metabolism; Other carbon fixation pathways; Riboflavin metabolism; Folate biosynthesis; Nitrogen metabolism
